Pathway: Phenylalanine, tyrosine and tryptophan biosynthesis - Veillonella atypica
KEGG pathway vat00400
Organism: Veillonella atypica (Prokaryotes > Bacteria > other Bacillota > Veillonella)
The steps and any description are KEGG's general ones. This genome's genes are matched to them by orthology.
Class: Metabolism > Amino acid metabolism

Tryptophan biosynthesis, chorismate => tryptophan (module M00023, complete in this genome):
Step 1: Chorismate => Anthranilate. Chorismate + Ammonia <=> Anthranilate + Pyruvate + H2O (R00985, EC 4.1.3.27). Catalysed by anthranilate synthase component I: B7L28_01450; anthranilate synthase component II: B7L28_01455. Alternatively: Chorismate + L-Glutamine <=> Anthranilate + Pyruvate + L-Glutamate (R00986, EC 4.1.3.27). Catalysed by anthranilate synthase component I: B7L28_01450; anthranilate synthase component II: B7L28_01455.
Step 2: Anthranilate <=> N-(5-Phospho-D-ribosyl)anthranilate. N-(5-Phospho-D-ribosyl)anthranilate + Diphosphate <=> Anthranilate + 5-Phospho-alpha-D-ribose 1-diphosphate (R01073, EC 2.4.2.18). Catalysed by anthranilate phosphoribosyltransferase: B7L28_01460.
Step 3: N-(5-Phospho-D-ribosyl)anthranilate <=> 1-(2-Carboxyphenylamino)-1-deoxy-D-ribulose 5-phosphate (R03509, EC 5.3.1.24). Catalysed by indole-3-glycerol phosphate synthase / phosphoribosylanthranilate isomerase: B7L28_01465.
Step 4: 1-(2-Carboxyphenylamino)-1-deoxy-D-ribulose 5-phosphate <=> Indoleglycerol phosphate. 1-(2-Carboxyphenylamino)-1-deoxy-D-ribulose 5-phosphate <=> Indoleglycerol phosphate + CO2 + H2O (R03508, EC 4.1.1.48). Catalysed by indole-3-glycerol phosphate synthase / phosphoribosylanthranilate isomerase: B7L28_01465.
Step 5: Indoleglycerol phosphate <=> L-Tryptophan. L-Serine + Indoleglycerol phosphate <=> L-Tryptophan + D-Glyceraldehyde 3-phosphate + H2O (R02722, EC 4.2.1.20). Catalysed by tryptophan synthase alpha chain: B7L28_01475; tryptophan synthase beta chain: B7L28_01470.

Shikimate pathway, phosphoenolpyruvate + erythrose-4P => chorismate (module M00022, partly present):
Step 1: Phosphoenolpyruvate + D-Erythrose 4-phosphate => 2-Dehydro-3-deoxy-D-arabino-heptonate 7-phosphate. Phosphoenolpyruvate + D-Erythrose 4-phosphate + H2O <=> 2-Dehydro-3-deoxy-D-arabino-heptonate 7-phosphate + Orthophosphate (R01826, EC 2.5.1.54). Catalysed by 3-deoxy-7-phosphoheptulonate synthase: B7L28_08310.
Step 2: 2-Dehydro-3-deoxy-D-arabino-heptonate 7-phosphate => 3-Dehydroquinate. 2-Dehydro-3-deoxy-D-arabino-heptonate 7-phosphate <=> 3-Dehydroquinate + Orthophosphate (R03083, EC 4.2.3.4). Catalysed by 3-dehydroquinate synthase: B7L28_08315.
Step 3: 3-Dehydroquinate <=> 3-Dehydroshikimate. 3-Dehydroquinate <=> 3-Dehydroshikimate + H2O (R03084, EC 4.2.1.10). Catalysed by 3-dehydroquinate dehydratase I: B7L28_08350.
Step 4: 3-Dehydroshikimate <=> Shikimate. Reaction R02413. No gene is listed for this step.
Step 5: Shikimate => Shikimate 3-phosphate. ATP + Shikimate <=> ADP + Shikimate 3-phosphate (R02412, EC 2.7.1.71). Catalysed by shikimate kinase: B7L28_03800, B7L28_05295.
Step 6: Shikimate 3-phosphate <=> 5-O-(1-Carboxyvinyl)-3-phosphoshikimate. Phosphoenolpyruvate + Shikimate 3-phosphate <=> Orthophosphate + 5-O-(1-Carboxyvinyl)-3-phosphoshikimate (R03460, EC 2.5.1.19). Catalysed by 3-phosphoshikimate 1-carboxyvinyltransferase: B7L28_08320.
Step 7: 5-O-(1-Carboxyvinyl)-3-phosphoshikimate => Chorismate. 5-O-(1-Carboxyvinyl)-3-phosphoshikimate <=> Chorismate + Orthophosphate (R01714, EC 4.2.3.5). Catalysed by chorismate synthase: B7L28_08325.

Phenylalanine biosynthesis, chorismate => phenylpyruvate => phenylalanine (module M00024, partly present):
Step 1: Chorismate <=> Prephenate (R01715, EC 5.4.99.5). Catalysed by chorismate mutase: B7L28_04355; chorismate mutase / prephenate dehydratase: B7L28_08330.
Step 2: Prephenate => Phenylpyruvate. Prephenate <=> Phenylpyruvate + H2O + CO2 (R01373, EC 4.2.1.51). Catalysed by chorismate mutase / prephenate dehydratase: B7L28_08330.
Step 3: Phenylpyruvate <=> L-Phenylalanine. L-Phenylalanine + 2-Oxoglutarate <=> Phenylpyruvate + L-Glutamate (R00694, EC 2.6.1.1, 2.6.1.9). Catalysed by aspartate aminotransferase: B7L28_00630; histidinol-phosphate aminotransferase: B7L28_01285.

Further reactions:
- 3-(4-Hydroxyphenyl)pyruvate <=> L-Tyrosine. L-Tyrosine + 2-Oxoglutarate <=> 3-(4-Hydroxyphenyl)pyruvate + L-Glutamate (R00734, EC 2.6.1.1, 2.6.1.9). Catalysed by aspartate aminotransferase: B7L28_00630; histidinol-phosphate aminotransferase: B7L28_01285.
- L-Arogenate => L-Phenylalanine. L-Arogenate <=> L-Phenylalanine + H2O + CO2 (R00691, EC 4.2.1.51). Catalysed by chorismate mutase / prephenate dehydratase: B7L28_08330.
- Indoleglycerol phosphate <=> Indole. Indoleglycerol phosphate <=> Indole + D-Glyceraldehyde 3-phosphate (R02340, EC 4.2.1.20). Catalysed by tryptophan synthase alpha chain: B7L28_01475; tryptophan synthase beta chain: B7L28_01470.
- Indole => L-Tryptophan. L-Serine + Indole <=> L-Tryptophan + H2O (R00674, EC 4.2.1.20). Catalysed by tryptophan synthase alpha chain: B7L28_01475; tryptophan synthase beta chain: B7L28_01470.

Modules complete in this genome:
- Tryptophan biosynthesis, chorismate => tryptophan (M00023)
